Slc36a1
Organism: Rattus norvegicus (translated from human by orthology)
Evidence: text mining, prediction, high-throughput screens or automatic expansion of pathway diagrams; not curated as such by hand
Identifier: Q924A5
Protein name: Proton-coupled amino acid transporter 1

Text-mined or predicted regulation:
- Transcription factors without a cited paper, each regulates transcription of Slc36a1: A0A8I5ZMQ8, Egr1 [ENCODE-proximal, PAZAR, DoRothEA confidence D]; Atf3, Nfe2, Rad21, Usf2 [ENCODE-proximal]; Brf2 [ReMap, DoRothEA confidence D]; E2f4 [ARACNe-GTEx, PAZAR, DoRothEA confidence D]; Ets1, Fos, Foxa1, Gata2, Mitf, Tfap2c [PAZAR, DoRothEA confidence D]; Hnf4a [JASPAR, PAZAR, DoRothEA confidence C]